L-proline biosynthesis in Actinobacillus lignieresii

Class: Amino-acid biosynthesis. Proteins placed by automatic annotation (unreviewed entries).

Sub-pathway: L-glutamate 5-semialdehyde from L-glutamate
Step 1 of 2: glutamate 5-kinase (EC 2.7.2.11). Genes: proB (NCTC4191_00413, A0A380TSC0)
  L-glutamate + ATP = L-glutamyl 5-phosphate + ADP [RHEA:14877]
Step 2 of 2: glutamate-5-semialdehyde dehydrogenase (EC 1.2.1.41). Genes: proA (NCTC4191_02166, A0A380U546)
  L-glutamate 5-semialdehyde + phosphate + NADP(+) = L-glutamyl 5-phosphate + NADPH + H(+) [RHEA:19541]

Sub-pathway: L-proline from L-glutamate 5-semialdehyde
Step 1 of 1: pyrroline-5-carboxylate reductase (EC 1.5.1.2). Genes: proC (NCTC4191_00196, A0A380TQ47)
  L-proline + NAD(+) = (S)-1-pyrroline-5-carboxylate + NADH + 2 H(+) [RHEA:14105]
  L-proline + NADP(+) = (S)-1-pyrroline-5-carboxylate + NADPH + 2 H(+) [RHEA:14109]
